A KEGG organism pathway
Organism: Corvus cornix (hooded crow) (Eukaryotes > Animals > Birds > Passeriformes)
The steps and any description are KEGG's general ones. This genome's genes are matched to them by orthology.

[Interactions and regulation (reference wiring, genes placed by orthology)]
- LPAR1/104690993 [LPAR1] is linked to 1-Acyl-sn-glycerol 3-phosphate (relation type not given).
- LPAR1/104690993 [LPAR1] activates GNAI2/GNAI1/GNAI3.
- GNAI2/GNAI1/GNAI3 activates HRAS/KRAS/NRAS.
- HRAS/KRAS/NRAS activates RAF1.
- RAF1 activates MAP2K1/MAP2K2.
- MAP2K1/MAP2K2 activates MAPK1.
- MAPK1 inhibits GJA1/GJD2 by phosphorylation.
- GJA1/GJD2 binds GJA1/GJD2 and TJP1.
- GJA1 binds GJA1.
- EGF group (EGF, PDGFA, PDGFB, PDGFC, PDGFD) activates EGFR/PDGFRA/PDGFRB.
- EGFR/PDGFRA/PDGFRB activates GRB2 and SRC.
- GRB2 activates SOS2/SOS1.
- SOS2/SOS1 activates HRAS/KRAS/NRAS.
- SRC activates MAP3K2.
- SRC acts indirectly on GJA1/GJD2.
- MAP3K2 activates MAP2K5.
- CSNK1D activates GJA1 by phosphorylation.
- GJA1 binds TUBA8 group (TUBA8, TUBAL3, 104688184 [TUBA], 104693949 [TUBA], 104692452 [TUBA], 120410287 [TUBA]) and TUBB6 group (TUBB6, TUBB1, TUBB3, TUBB4B, 104688225 [TUBB]).
- ADRB1 is linked to L-Noradrenaline (relation type not given).
- ADRB1 activates GNAS.
- GNAS activates ADCY1 group (ADCY1, ADCY2, ADCY5, ADCY7, ADCY8, ADCY9).
- ADCY1 group is linked to PRKACB via 3',5'-Cyclic AMP.
- PRKACB acts indirectly on GJA1/GJD2.
- CDK1 inhibits GJA1/GJD2 by phosphorylation.
- DRD1 is linked to Dopamine (relation type not given).
- DRD1 activates GNAS.
- DRD2 is linked to Dopamine (relation type not given).
- DRD2 activates GNAI2/GNAI1/GNAI3.
- GNAI2/GNAI1/GNAI3 inhibits ADCY1 group.
- HTR2A/HTR2C/HTR2B is linked to Serotonin (relation type not given).
- HTR2A/HTR2C/HTR2B activates GNA11/104691989 [GNAQ].
- GNA11/104691989 [GNAQ] activates PLCB4/PLCB2/PLCB1.
- PLCB4/PLCB2/PLCB1 is linked to PRKCA/PRKCB via Diacylglycerol.
- PLCB4/PLCB2/PLCB1 is linked to ITPR1/ITPR2/ITPR3 via D-myo-Inositol 1,4,5-trisphosphate.
- PRKCA/PRKCB acts indirectly on GJA1/GJD2.
- ITPR1/ITPR2/ITPR3 is linked to PRKCA/PRKCB via Calcium cation.
- GRM1/GRM5 is linked to L-Glutamate (relation type not given).
- GRM1/GRM5 activates GNA11/104691989 [GNAQ].
- GUCY1A2 group (GUCY1A2, GUCY1A1, GUCY1B1, 104693425 [GUCY1B]) is linked to PRKG1/PRKG2 via 3',5'-Cyclic GMP.
- GUCY1A2 group is linked to Nitric oxide (relation type not given).
- PRKG1/PRKG2 acts indirectly on GJA1/GJD2.

[Genes]
- GJA1 (104690994): gap junction alpha-1 protein [K07372]
- GJD2 (104688383): gap junction delta-2 protein [K07373]
- LPAR1 (104690481): lysophosphatidic acid receptor 1 [K04289]
- 104690993: lysophosphatidic acid receptor 1-like [K04289]
- GNAI2 (104683249): guanine nucleotide-binding protein G(i) subunit alpha-2 [K04630]
- GNAI1 (104686889): guanine nucleotide-binding protein G(i) subunit alpha-1 [K04630]
- GNAI3 (104692441): guanine nucleotide-binding protein G(i) subunit alpha-3 [K04630]
- PDGFA (104685042): platelet-derived growth factor subunit A isoform X1 [K04359]
- PDGFB (104696330): platelet-derived growth factor subunit B [K17386]
- PDGFC (104697317): platelet-derived growth factor C [K05450]
- PDGFD (104690110): platelet-derived growth factor D isoform X1 [K05450]
- EGF (104697130): pro-epidermal growth factor isoform X1 [K04357]
- PDGFRA (104690630): platelet-derived growth factor receptor alpha [K04363; EC 2.7.10.1]
- PDGFRB (104689579): platelet-derived growth factor receptor beta [K05089; EC 2.7.10.1]
- EGFR (104689262): epidermal growth factor receptor isoform X1 [K04361; EC 2.7.10.1]
- GRB2 (104694312): LOW QUALITY PROTEIN: growth factor receptor-bound protein 2 [K04364]
- SOS2 (104695922): LOW QUALITY PROTEIN: son of sevenless homolog 2 [K03099]
- SOS1 (104696641): son of sevenless homolog 1 isoform X2 [K03099]
- HRAS (104691739): GTPase HRas [K02833]
- KRAS (104696163): GTPase KRas isoform X1 [K07827]
- NRAS (104692410): GTPase NRas [K07828]
- RAF1 (104695743): RAF proto-oncogene serine/threonine-protein kinase isoform X1 [K04366; EC 2.7.11.1]
- MAP2K1 (104683880): dual specificity mitogen-activated protein kinase kinase 1 [K04368; EC 2.7.12.2]
- MAP2K2 (104697410): dual specificity mitogen-activated protein kinase kinase 2 [K04369; EC 2.7.12.2]
- MAPK1 (104688782): mitogen-activated protein kinase 1 [K04371; EC 2.7.11.24]
- SRC (104687766): proto-oncogene tyrosine-protein kinase Src isoform X1 [K05704; EC 2.7.10.2]
- MAP3K2 (104693990): mitogen-activated protein kinase kinase kinase 2 isoform X1 [K04420; EC 2.7.11.25]
- MAP2K5 (104683873): dual specificity mitogen-activated protein kinase kinase 5 isoform X1 [K04463; EC 2.7.12.2]
- 104688184: tubulin alpha-3 chain [K07374]
- 104693949: LOW QUALITY PROTEIN: tubulin alpha-4A chain [K07374]
- TUBA8 (104692253): tubulin alpha-8 chain [K07374]
- 104692452: tubulin alpha-8 chain [K07374]
- TUBAL3 (104695968): tubulin alpha chain-like 3 [K07374]
- 120410287: tubulin alpha-5 chain [K07374]
- TUBB6 (104687268): tubulin beta-6 chain [K07375]
- TUBB1 (104687625): tubulin beta-1 chain isoform X1 [K07375]
- TUBB3 (104691940): tubulin beta-3 chain [K07375]
- 104688225: LOW QUALITY PROTEIN: tubulin beta-2 chain [K07375]
- TUBB4B (120409623): tubulin beta-4B chain [K07375]
- CSNK1D (104698177): casein kinase I isoform X1 [K08959; EC 2.7.11.1]
- CDK1 (104690173): cyclin-dependent kinase 1 [K02087; EC 2.7.11.22, 2.7.11.23]
- TJP1 (104683818): tight junction protein ZO-1 isoform X1 [K05701]
- ADRB1 (120410234): beta-1 adrenergic receptor [K04141]
- DRD1 (104689510): D(1A) dopamine receptor [K04144]
- GNAS (104687623): LOW QUALITY PROTEIN: guanine nucleotide-binding protein G(s) subunit alpha [K04632]
- DRD2 (104692072): D(2) dopamine receptor isoform X1 [K04145]
- ADCY1 (104689252): adenylate cyclase type 1 isoform X1 [K08041; EC 4.6.1.1]
- ADCY2 (104685925): adenylate cyclase type 2 isoform X1 [K08042; EC 4.6.1.1]
- ADCY5 (104694019): adenylate cyclase type 5 [K08045; EC 4.6.1.1]
- ADCY7 (104687454): adenylate cyclase type 7 isoform X1 [K08047; EC 4.6.1.1]
- ADCY8 (104692638): adenylate cyclase type 8 [K08048; EC 4.6.1.1]
- ADCY9 (104684954): adenylate cyclase type 9 isoform X1 [K08049; EC 4.6.1.1]
- PRKACB (104695299): cAMP-dependent protein kinase catalytic subunit beta isoform X1 [K04345; EC 2.7.11.11]
- HTR2A (104689976): 5-hydroxytryptamine receptor 2A [K04157]
- HTR2C (104691663): 5-hydroxytryptamine receptor 2C isoform X1 [K04157]
- HTR2B (104687951): 5-hydroxytryptamine receptor 2B [K04157]
- GRM1 (104689210): metabotropic glutamate receptor 1 isoform X1 [K04603]
- GRM5 (104690322): metabotropic glutamate receptor 5 isoform X2 [K04604]
- GNA11 (104697002): guanine nucleotide-binding protein subunit alpha-11 [K04635]
- 104691989: guanine nucleotide-binding protein G(q) subunit alpha [K04634]
- PLCB4 (104691520): 1-phosphatidylinositol 4,5-bisphosphate phosphodiesterase beta-4 isoform X1 [K05858; EC 3.1.4.11]
- PLCB2 (104692980): 1-phosphatidylinositol 4,5-bisphosphate phosphodiesterase beta-2 isoform X1 [K05858; EC 3.1.4.11]
- PLCB1 (104691519): 1-phosphatidylinositol 4,5-bisphosphate phosphodiesterase beta-1 isoform X1 [K05858; EC 3.1.4.11]
- ITPR1 (104683516): inositol 1,4,5-trisphosphate receptor type 1 isoform X1 [K04958]
- ITPR2 (104696157): inositol 1,4,5-trisphosphate receptor type 2 isoform X4 [K04959]
- ITPR3 (104692535): inositol 1,4,5-trisphosphate receptor type 3 [K04960]
- PRKCA (104696032): protein kinase C alpha type isoform X1 [K02677; EC 2.7.11.13]
- PRKCB (104684988): protein kinase C beta type isoform X1 [K19662; EC 2.7.11.13]
- GUCY1A2 (104690109): guanylate cyclase soluble subunit alpha-2 [K12318; EC 4.6.1.2]
- GUCY1A1 (104697178): guanylate cyclase soluble subunit alpha-1 [K12318; EC 4.6.1.2]
- 104693425: guanylate cyclase soluble subunit beta-2-like [K12319; EC 4.6.1.2]
- GUCY1B1 (104697179): guanylate cyclase soluble subunit beta-1 isoform X1 [K12319; EC 4.6.1.2]
- PRKG1 (104695105): cGMP-dependent protein kinase 1 isoform X1 [K07376; EC 2.7.11.12]
- PRKG2 (104697218): cGMP-dependent protein kinase 2 isoform X1 [K19477; EC 2.7.11.12]

The pathway described above: Gap junction - Corvus cornix (hooded crow)
KEGG pathway ccw04540
Class: Cellular Processes > Cellular community - eukaryotes
